One subsystem of AGORA2 Lachnospiraceae nov ERR1203950, a genome-scale metabolic model of Lachnospiraceae nov ERR1203950, version 2.01: 9 reactions and 6 genes.
Reactions are grouped by the subsystem they have in other AGORA2 strains.

reaction | equation | compartment | EC | gene rule | PMID
5aizc decarboxylase | 5-amino-1-(5-phospho-D-ribosyl)imidazole-4-carboxylate + proton → 5-amino-1-(5-phospho-D-ribosyl)imidazole + Carbon dioxide | cytoplasm | 4.1.1.21 | (ERR1203950.contigs.RAST.CDS.2119 and unknown gene) or ERR1203950.contigs.RAST.CDS.2119 | -
Adenosine Deaminase | Adenosine + Water + proton → Inosine + Ammonium | cytoplasm | 3.5.4.4 | ERR1203950.contigs.RAST.CDS.2493 | -
Purine-Nucleoside Phosphorylase (Inosine) | Inosine + hydrogenphosphate ⇌ Hypoxanthine + alpha-D-Ribose 1-phosphate | cytoplasm | 2.4.2.1, 2.4.2.15 | ERR1203950.contigs.RAST.CDS.2202 | -
Purine-Nucleoside Phosphorylase (Deoxyinosine) | Deoxyinosine + hydrogenphosphate ⇌ 2-Deoxy-D-ribose 1-phosphate + Hypoxanthine | cytoplasm | 2.4.2.1, 2.4.2.4 | ERR1203950.contigs.RAST.CDS.2202 | -
Purine-Nucleoside Phosphorylase (Deoxyadenosine) | 2-deoxyadenosine + hydrogenphosphate ⇌ 2-Deoxy-D-ribose 1-phosphate + Adenine | cytoplasm | 2.4.2.1 | ERR1203950.contigs.RAST.CDS.2202 | -
Purine-Nucleoside Phosphorylase (Deoxyguanosine) | Deoxyguanosine + hydrogenphosphate ⇌ 2-Deoxy-D-ribose 1-phosphate + Guanine | cytoplasm | 2.4.2.1, 2.4.2.4 | ERR1203950.contigs.RAST.CDS.2202 | -
Purine-Nucleoside Phosphorylase (Guanosine) | Guanosine + hydrogenphosphate ⇌ Guanine + alpha-D-Ribose 1-phosphate | cytoplasm | 2.4.2.1, 2.4.2.15 | ERR1203950.contigs.RAST.CDS.2202 | -
adenosine hydrolase | Adenosine + Water → Adenine + D-ribose | cytoplasm | 3.2.2.8 | ERR1203950.contigs.RAST.CDS.140 | -
xanthine phosphoribosyltransferase | 5-Phospho-alpha-D-ribose 1-diphosphate + Xanthine → Diphosphate + Xanthosine 5-phosphate | cytoplasm | 2.4.2.22, 2.4.2.8 | ERR1203950.contigs.RAST.CDS.903 or ERR1203950.contigs.RAST.CDS.616 | -

Genes: ERR1203950.contigs.RAST.CDS.2119, ERR1203950.contigs.RAST.CDS.2493, ERR1203950.contigs.RAST.CDS.140, ERR1203950.contigs.RAST.CDS.2202, ERR1203950.contigs.RAST.CDS.903, ERR1203950.contigs.RAST.CDS.616

Subsystem: Purine catabolism